Biotin metabolism - Candidatus Hoaglandella endobia
KEGG pathway hed00780
Organism: Candidatus Hoaglandella endobia (Prokaryotes > Bacteria > Enterobacteria > Hoaglandella)
The steps and any description are KEGG's general ones. This genome's genes are matched to them by orthology.
Class: Metabolism > Metabolism of cofactors and vitamins

[Pimeloyl-ACP biosynthesis, BioC-BioH pathway, malonyl-ACP => pimeloyl-ACP (module M00572, partly present)]
1) Malonyl-[acyl-carrier protein] => Malonyl-[acp] methyl ester. Reaction R09543. No gene is listed for this step.
2) Malonyl-[acp] methyl ester => 3-Ketoglutaryl-[acp] methyl ester. Malonyl-[acp] methyl ester + Malonyl-[acyl-carrier protein] <=> 3-Ketoglutaryl-[acp] methyl ester + CO2 + Acyl-carrier protein (R10115, EC 2.3.1.41). Catalysed by 3-oxoacyl-[acyl-carrier-protein] synthase I: fabB (TPER_HE00265).
3) 3-Ketoglutaryl-[acp] methyl ester => 3-Hydroxyglutaryl-[acp] methyl ester. 3-Ketoglutaryl-[acp] methyl ester + NADPH + H+ <=> 3-Hydroxyglutaryl-[acp] methyl ester + NADP+ (R10116, EC 1.1.1.100). Catalysed by 3-oxoacyl-[acyl-carrier protein] reductase: fabG (TPER_HE00288).
4) 3-Hydroxyglutaryl-[acp] methyl ester => Enoylglutaryl-[acp] methyl ester. 3-Hydroxyglutaryl-[acp] methyl ester <=> Enoylglutaryl-[acp] methyl ester + H2O (R10117, EC 4.2.1.59). Catalysed by 3-hydroxyacyl-[acyl-carrier-protein] dehydratase: fabZ (TPER_HE00340).
5) Enoylglutaryl-[acp] methyl ester => Glutaryl-[acp] methyl ester. Enoylglutaryl-[acp] methyl ester + NADPH + H+ <=> Glutaryl-[acp] methyl ester + NADP+ (R10118, EC 1.3.1.10). Catalysed by enoyl-[acyl-carrier protein] reductase I: fabI (TPER_HE00031).
6) Glutaryl-[acp] methyl ester => 3-Ketopimeloyl-[acp] methyl ester. Glutaryl-[acp] methyl ester + Malonyl-[acyl-carrier protein] <=> 3-Ketopimeloyl-[acp] methyl ester + CO2 + Acyl-carrier protein (R10119, EC 2.3.1.41). Catalysed by 3-oxoacyl-[acyl-carrier-protein] synthase I: fabB.
7) 3-Ketopimeloyl-[acp] methyl ester => 3-Hydroxypimeloyl-[acp] methyl ester. 3-Ketopimeloyl-[acp] methyl ester + NADPH + H+ <=> 3-Hydroxypimeloyl-[acp] methyl ester + NADP+ (R10120, EC 1.1.1.100). Catalysed by 3-oxoacyl-[acyl-carrier protein] reductase: fabG.
8) 3-Hydroxypimeloyl-[acp] methyl ester => Enoylpimeloyl-[acp] methyl ester. 3-Hydroxypimeloyl-[acp] methyl ester <=> Enoylpimeloyl-[acp] methyl ester + H2O (R10121, EC 4.2.1.59). Catalysed by 3-hydroxyacyl-[acyl-carrier-protein] dehydratase: fabZ.
9) Enoylpimeloyl-[acp] methyl ester => Pimeloyl-[acyl-carrier protein] methyl ester. Enoylpimeloyl-[acp] methyl ester + NADPH + H+ <=> Pimeloyl-[acyl-carrier protein] methyl ester + NADP+ (R10122, EC 1.3.1.10). Catalysed by enoyl-[acyl-carrier protein] reductase I: fabI.
10) Pimeloyl-[acyl-carrier protein] methyl ester => Pimeloyl-[acyl-carrier protein]. Reaction R09725. No gene is listed for this step.

[Further reactions]
Biotin => Biotinyl-5'-AMP. ATP + Biotin <=> Diphosphate + Biotinyl-5'-AMP (R01074, EC 6.3.4.15). Catalysed by BirA family transcriptional regulator, biotin operon repressor / biotin---[acetyl-CoA-carboxylase] ligase: birA (TPER_HE00330).
Biotinyl-5'-AMP => Holo-[carboxylase]. Biotinyl-5'-AMP + Apo-[carboxylase] <=> AMP + Holo-[carboxylase] (R05145, EC 6.3.4.15). Catalysed by BirA family transcriptional regulator, biotin operon repressor / biotin---[acetyl-CoA-carboxylase] ligase: birA.
